Protein homeostasis > ubiquitin-proteasome system > 26S proteasome > 20S core particle > alpha-type components
Sequoiadendron giganteum, MapMan bin assignment (PLAZA 5.0)

Identifier: 19.2.5.1.1
Parent bin: Protein homeostasis > ubiquitin-proteasome system > 26S proteasome > 20S core particle
Child terms with annotated genes: Protein homeostasis > ubiquitin-proteasome system > 26S proteasome > 20S core particle > alpha-type components > component alpha type-3 (1); Protein homeostasis > ubiquitin-proteasome system > 26S proteasome > 20S core particle > alpha-type components > component alpha type-4 (1); Protein homeostasis > ubiquitin-proteasome system > 26S proteasome > 20S core particle > alpha-type components > component alpha type-6 (1); Protein homeostasis > ubiquitin-proteasome system > 26S proteasome > 20S core particle > alpha-type components > component alpha type-7 (3)

Protein homeostasis > ubiquitin-proteasome system > 26S proteasome > 20S core particle > alpha-type components > component alpha type-3 (1):
SEGI_02006

Protein homeostasis > ubiquitin-proteasome system > 26S proteasome > 20S core particle > alpha-type components > component alpha type-4 (1):
SEGI_24359

Protein homeostasis > ubiquitin-proteasome system > 26S proteasome > 20S core particle > alpha-type components > component alpha type-6 (1):
SEGI_24504

Protein homeostasis > ubiquitin-proteasome system > 26S proteasome > 20S core particle > alpha-type components > component alpha type-7 (3):
SEGI_30696, SEGI_26597, SEGI_12090
